Organism: Duganella alba. Proteins placed by automatic annotation (unreviewed entries).

Member: chorismate lyase (EC 4.1.3.40). Genes: ubiC (GJ697_26465, A0A6L5QP10)
  chorismate = 4-hydroxybenzoate + pyruvate [RHEA:16505]
Member: 4-hydroxybenzoate polyprenyltransferase (EC 2.5.1.39). Genes: ubiA (GJ697_18310, A0A6L5QJ37)
  all-trans-octaprenyl diphosphate + 4-hydroxybenzoate = 4-hydroxy-3-(all-trans-octaprenyl)benzoate + diphosphate [RHEA:27782]
Member: 2-methoxy-6-polyprenyl-1,4-benzoquinol methylase (EC 2.1.1.201); demethylmenaquinone methyltransferase (EC 2.1.1.163). Genes: ubiE (GJ697_09705, A0A6L5QEG7)
  a 2-methoxy-6-(all-trans-polyprenyl)benzene-1,4-diol + S-adenosyl-L-methionine = a 5-methoxy-2-methyl-3-(all-trans-polyprenyl)benzene-1,4-diol + S-adenosyl-L-homocysteine + H(+) [RHEA:28286]
  a 2-demethylmenaquinol + S-adenosyl-L-methionine = a menaquinol + S-adenosyl-L-homocysteine + H(+) [RHEA:42640]
Member: 4-hydroxy-3-polyprenylbenzoate decarboxylase (EC 4.1.1.98). Genes: ubiD (GJ697_23250, A0A6L5QLS2)
  a 4-hydroxy-3-(all-trans-polyprenyl)benzoate + H(+) = a 2-(all-trans-polyprenyl)phenol + CO2 [RHEA:41680]
Member: 3-demethylubiquinol 3-O-methyltransferase (EC 2.1.1.64); 2-polyprenyl-6-hydroxyphenol methylase (EC 2.1.1.222). Genes: ubiG (GJ697_26810, A0A6L5QRH9)
  a 3-demethylubiquinol + S-adenosyl-L-methionine = a ubiquinol + S-adenosyl-L-homocysteine + H(+) [RHEA:44380]
  a 3-(all-trans-polyprenyl)benzene-1,2-diol + S-adenosyl-L-methionine = a 2-methoxy-6-(all-trans-polyprenyl)phenol + S-adenosyl-L-homocysteine + H(+) [RHEA:31411]
Member: 3-demethoxyubiquinol 3-hydroxylase (EC 1.14.99.60). Genes: coq7 (GJ697_17915, A0A6L5QIT1)
  a 5-methoxy-2-methyl-3-(all-trans-polyprenyl)benzene-1,4-diol + AH2 + O2 = a 3-demethylubiquinol + A + H2O [RHEA:50908]
Other members. Genes: ubiB (GJ697_09720, A0A6L5QEM6), ubiJ (GJ697_09715, A0A6L5QF13), ubiT (GJ697_20100, A0A6L5QK31), ubiU (GJ697_20110, A0A6L5QK60), ubiV (GJ697_20105, A0A6L5QKD0), GJ697_21265 (A0A6L5QLN1), GJ697_23365 (A0A6L5QLS3), ubiK (GJ697_27560, A0A6L5QPE6)

Pathway: ubiquinone biosynthesis (cofactor biosynthesis) in Duganella alba.
